Pathway: Inositol phosphate metabolism - Mannheimia succiniciproducens
KEGG pathway msu00562
Organism: Mannheimia succiniciproducens (Prokaryotes > Bacteria > other Gammaproteobacteria > Basfia)
Genes are placed on KEGG's reference pathway by orthology. The organism may not use every step.
Class: Metabolism > Carbohydrate metabolism

Reactions
* 1D-myo-Inositol 3-phosphate => myo-Inositol. 1D-myo-Inositol 3-phosphate + H2O <=> myo-Inositol + Orthophosphate (R01187, EC 3.1.3.25). Catalysed by myo-inositol-1(or 4)-monophosphatase: suhB (MS1729).
* Inositol 1-phosphate => myo-Inositol. Inositol 1-phosphate + H2O <=> myo-Inositol + Orthophosphate (R01185, EC 3.1.3.25). Catalysed by myo-inositol-1(or 4)-monophosphatase: suhB.
* Glycerone phosphate => D-Glyceraldehyde 3-phosphate. D-Glyceraldehyde 3-phosphate <=> Glycerone phosphate (R01015, EC 5.3.1.1). Catalysed by triosephosphate isomerase (TIM): tpiA (MS0324).
* myo-Inositol 4-phosphate => myo-Inositol. myo-Inositol 4-phosphate + H2O <=> myo-Inositol + Orthophosphate (R01186, EC 3.1.3.25). Catalysed by myo-inositol-1(or 4)-monophosphatase: suhB.
* scyllo-Inositol <=> 2,4,6/3,5-Pentahydroxycyclohexanone. scyllo-Inositol + NADP+ <=> 2,4,6/3,5-Pentahydroxycyclohexanone + NADPH + H+ (R09954, EC 1.1.1.-). Catalysed by scyllo-inositol 2-dehydrogenase (NADP+): mviM (MS1388), mviM (MS1414).
